Organism: Rhizoctonia solani AG-1 IB. Proteins placed by automatic annotation (unreviewed entries).

Sub-pathway: 5-aminolevulinate from glycine
Step 1 of 1: 5-aminolevulinate synthase (EC 2.3.1.37). Genes: Als1 (RSOLAG1IB_02879, A0A0B7FML7)
  succinyl-CoA + glycine + H(+) = 5-aminolevulinate + CO2 + CoA [RHEA:12921]

Sub-pathway: coproporphyrinogen-III from 5-aminolevulinate
Step 1 of 4: porphobilinogen synthase (EC 4.2.1.24). Genes: RSOLAG1IB_09931 (A0A0B7FWP6)
  2 5-aminolevulinate = porphobilinogen + 2 H2O + H(+) [RHEA:24064]
Step 4 of 4: uroporphyrinogen decarboxylase (EC 4.1.1.37). Genes: RSOLAG1IB_03175 (A0A0B7FSS0)
  uroporphyrinogen III + 4 H(+) = coproporphyrinogen III + 4 CO2 [RHEA:19865]

Sub-pathway: protoporphyrin-IX from protoporphyrinogen-IX
Step 1 of 1: protoporphyrinogen oxidase (EC 1.3.3.4). Genes: hemG (RSOLAG1IB_09927, A0A0B7FUD0)
  protoporphyrinogen IX + 3 O2 = protoporphyrin IX + 3 H2O2 [RHEA:25576]

Not placed at a step:
Other members. Genes: RSOLAG1IB_09054 (A0A0B7FSC3), RSOLAG1IB_05004 (A0A0B7G2E0)

Pathway: protoporphyrin-IX biosynthesis (porphyrin-containing compound metabolism) in Rhizoctonia solani AG-1 IB.
